MapMan bin: Protein modification > targeting peptide maturation > endomembrane system > gamma secretase complex > catalytic component PS
Species: Chenopodium quinoa
Database: MapMan bin assignment (MapMan store resource 546)
Identifier: 18.11.1.5.1
Parent bin: Protein modification > targeting peptide maturation > endomembrane system > gamma secretase complex

Genes assigned to this bin (4):
aur62012317-ra, aur62021557-ra, aur62008534-ra, aur62022957-ra
